Amz2
Organism: Mus musculus (translated from human by orthology)
Identifier: Q400C8
Protein name: Archaemetzincin-2

Regulation collected from pathway and interaction resources:
1. Foxp3 (Forkhead box protein P3) regulates transcription of Amz2 [HTRIdb; PMID 20554955]